Pathway: Ubiquitin mediated proteolysis - Aquarana catesbeiana (American bullfrog)
KEGG pathway acat04120
Organism: Aquarana catesbeiana (American bullfrog) (Eukaryotes > Animals > Amphibians > Anura)
Genes are placed on KEGG's reference pathway by orthology. The organism may not use every step.
Class: Genetic Information Processing > Folding, sorting and degradation

Protein ubiquitination plays an important role in eukaryotic cellular processes. It mainly functions as a signal for 26S proteasome dependent protein degradation. The addition of ubiquitin to proteins being degraded is performed by a reaction cascade consisting of three enzymes, named E1 (ubiquitin activating enzyme), E2 (ubiquitin conjugating enzyme), and E3 (ubiquitin ligase). Each E3 has specificity to its substrate, or proteins to be targeted by ubiquitination. Many E3s are discovered in eukaryotes and they are classified into four types: HECT type, U-box type, single RING-finger type, and multi-subunit RING-finger type. Multi-subunit RING-finger E3s are exemplified by cullin-Rbx E3s and APC/C. They consist of a RING-finger-containing subunit (RBX1 or RBX2) that functions to bind E2s, a scaffold-like cullin molecule, adaptor proteins, and a target recognizing subunit that binds substrates.

Genes:
VHL (141102760): von Hippel-Lindau disease tumor suppressor [K03871]
UBA3 (141103052): NEDD8-activating enzyme E1 catalytic subunit isoform X1 [K10686; EC 6.2.1.64]
RBX1 (141103312): E3 ubiquitin-protein ligase RBX1 [K03868; EC 2.3.2.32]
COP1 (141103616): E3 ubiquitin-protein ligase COP1 isoform X1 [K10143; EC 2.3.2.27]
UBE2U (141103813): ubiquitin-conjugating enzyme E2 U isoform X1 [K10584; EC 2.3.2.23]
CDC20 (141103862): LOW QUALITY PROTEIN: cell division cycle protein 20 homolog [K03363]
CDC34 (141104102): ubiquitin-conjugating enzyme E2 R1 isoform X1 [K02207; EC 2.3.2.23]
PIAS4 (141105255): E3 SUMO-protein ligase PIAS4 [K16065; EC 2.3.2.27]
FZR1 (141105402): fizzy-related protein homolog isoform X1 [K03364]
141105785: kelch-like protein 19 [K10456]
UBA52 (141105861): ubiquitin-ribosomal protein eL40 fusion protein [K02927]
BTRC (141105944): F-box/WD repeat-containing protein 1A isoform X1 [K03362]
RHOBTB1 (141105985): rho-related BTB domain-containing protein 1 [K07868]
UBE2D1 (141106010): ubiquitin-conjugating enzyme E2 D1 isoform X1 [K06689; EC 2.3.2.23]
HERC4 (141106061): probable E3 ubiquitin-protein ligase HERC4 isoform X1 [K10615; EC 2.3.2.26]
ANAPC16 (141106119): anaphase-promoting complex subunit 16 isoform X1 [K25229]
PRPF19 (141106302): pre-mRNA-processing factor 19 [K10599; EC 2.3.2.27]
UBA6 (141106881): ubiquitin-like modifier-activating enzyme 6 [K10699; EC 6.2.1.45]
ELOB (141107146): elongin-B [K03873]
SAE1 (141107933): SUMO-activating enzyme subunit 1 [K10684; EC 6.2.1.45]
KLHL13 (141108002): kelch-like protein 13 isoform X1 [K10447]
UBE2A (141108088): ubiquitin-conjugating enzyme E2 A [K10573; EC 2.3.2.23]
XIAP (141108139): E3 ubiquitin-protein ligase XIAP isoform X1 [K04725; EC 2.3.2.27]
CUL4B (141108149): cullin-4B [K10609]
UBA1 (141108295): ubiquitin-like modifier-activating enzyme 1 isoform X1 [K03178; EC 6.2.1.45]
CDC26 (141108333): anaphase-promoting complex subunit CDC26 [K03359]
ANAPC2 (141108361): anaphase-promoting complex subunit 2 [K03349]
141108368: kelch-like protein 9/13 [K10447]
HUWE1 (141108541): E3 ubiquitin-protein ligase HUWE1 isoform X1 [K10592; EC 2.3.2.26]
ANAPC13 (141108731): anaphase-promoting complex subunit 13 [K12456]
HERC3 (141108953): probable E3 ubiquitin-protein ligase HERC3 isoform X1 [K10614; EC 2.3.2.26]
RCHY1 (141109318): RING finger and CHY zinc finger domain-containing protein 1 [K10144; EC 2.3.2.27]
UBE2D3 (141110363): ubiquitin-conjugating enzyme E2 D3 isoform X1 [K06689; EC 2.3.2.23]
141110734: suppressor of cytokine signaling 3 [K04696]
UBE4A (141110824): ubiquitin conjugation factor E4 A [K10596; EC 2.3.2.27]
ANAPC4 (141110827): anaphase-promoting complex subunit 4 isoform X1 [K03351]
CBL (141110860): E3 ubiquitin-protein ligase CBL isoform X1 [K04707; EC 2.3.2.27]
UBE2S (141110888): ubiquitin-conjugating enzyme E2 S [K10583; EC 2.3.2.23]
UBE2J2 (141111017): ubiquitin-conjugating enzyme E2 J2 [K04554; EC 2.3.2.23]
UBE2M (141111151): NEDD8-conjugating enzyme Ubc12 [K10579; EC 2.3.2.34]
141111279: F-box only protein 2-like [K10099]
UBE4B (141111342): ubiquitin conjugation factor E4 B [K10597; EC 2.3.2.27]
TRAF6 (141111950): TNF receptor-associated factor 6 [K03175; EC 2.3.2.27]
ANAPC10 (141112071): anaphase-promoting complex subunit 10 isoform X1 [K03357]
DDB1 (141112119): LOW QUALITY PROTEIN: DNA damage-binding protein 1 [K10610]
SYVN1 (141112232): E3 ubiquitin-protein ligase synoviolin isoform X1 [K10601; EC 2.3.2.27]
FBXW7 (141112339): F-box/WD repeat-containing protein 7 isoform X1 [K10260]
ERCC8 (141112359): DNA excision repair protein ERCC-8 [K10570]
UBA2 (141112678): SUMO-activating enzyme subunit 2 [K10685; EC 6.2.1.45]
WWP2 (141112808): NEDD4-like E3 ubiquitin-protein ligase WWP2 [K05630; EC 2.3.2.26]
UBE2O (141113219): (E3-independent) E2 ubiquitin-conjugating enzyme [K10581; EC 2.3.2.24]
UBE2C (141113268): ubiquitin-conjugating enzyme E2 C [K06688; EC 2.3.2.23]
ITCH (141113313): E3 ubiquitin-protein ligase Itchy homolog [K05632; EC 2.3.2.26]
141113505: baculoviral IAP repeat-containing protein 7/8 [K16061]
ANAPC11 (141113546): anaphase-promoting complex subunit 11 [K03358]
SOCS3 (141113672): suppressor of cytokine signaling 3 [K04696]
SMURF2 (141113835): E3 ubiquitin-protein ligase SMURF2 [K04678; EC 2.3.2.26]
141114028: baculoviral IAP repeat-containing protein 7/8 [K16061]
CDC27 (141114127): cell division cycle protein 27 homolog isoform X1 [K03350]
UBE2Z (141114398): ubiquitin-conjugating enzyme E2 Z [K10585; EC 2.3.2.23]
BRCA1 (141114582): breast cancer type 1 susceptibility protein isoform X1 [K10605; EC 2.3.2.27]
UBE2K (141116381): ubiquitin-conjugating enzyme E2 K [K04649; EC 2.3.2.23]
PIAS3 (141116678): LOW QUALITY PROTEIN: E3 SUMO-protein ligase PIAS3 [K16064; EC 2.3.2.-]
UBOX5 (141120593): RING finger protein 37 [K10600; EC 2.3.2.27]
BIRC2 (141126976): baculoviral IAP repeat-containing protein 2 [K16060]
CUL5 (141127238): LOW QUALITY PROTEIN: cullin-5 [K10612]
CUL4A (141127770): cullin-4A [K10609]
HERC2 (141127818): E3 ubiquitin-protein ligase HERC2 isoform X1 [K10595; EC 2.3.2.26]
UBE3A (141127834): ubiquitin-protein ligase E3A [K10587; EC 2.3.2.26]
CDC16 (141127873): cell division cycle protein 16 homolog [K03353]
CBLB (141127980): E3 ubiquitin-protein ligase CBL-B isoform X1 [K22517; EC 2.3.2.27]
UBE2G1 (141128017): ubiquitin-conjugating enzyme E2 G1 [K10575; EC 2.3.2.23]
TRIM37 (141128092): E3 ubiquitin-protein ligase TRIM37 isoform X1 [K10608; EC 2.3.2.27]
MID1 (141128815): E3 ubiquitin-protein ligase Midline-1 [K08285; EC 2.3.2.27]
141129103: ubiquitin B/C [K08770]
UBB (141129104): polyubiquitin-B [K08770]
141129314: Rho-related BTB domain-containing protein 1/2 [K07868]
PIAS1 (141131219): LOW QUALITY PROTEIN: E3 SUMO-protein ligase PIAS1 [K04706; EC 2.3.2.-]
UBE2R2 (141131280): ubiquitin-conjugating enzyme E2 R2 [K02207; EC 2.3.2.23]
DET1 (141131307): DET1 homolog isoform X1 [K10571]
NEDD4 (141131471): E3 ubiquitin-protein ligase NEDD4 isoform X1 [K10591; EC 2.3.2.26]
PIAS2 (141131541): E3 SUMO-protein ligase PIAS2 isoform X1 [K16063; EC 2.3.2.-]
HERC1 (141131634): probable E3 ubiquitin-protein ligase HERC1 isoform X1 [K10594; EC 2.3.2.26]
UBE2Q2 (141131667): ubiquitin-conjugating enzyme E2 Q2 [K10582; EC 2.3.2.23]
UBE2H (141131737): ubiquitin-conjugating enzyme E2 H [K10576; EC 2.3.2.23]
MDM2 (141132073): E3 ubiquitin-protein ligase Mdm2 isoform X1 [K06643; EC 2.3.2.27]
UBE2N (141132122): ubiquitin-conjugating enzyme E2 N [K10580; EC 2.3.2.23]
NEDD4L (141132211): E3 ubiquitin-protein ligase NEDD4-like isoform X1 [K13305; EC 2.3.2.26]
CDC23 (141132236): cell division cycle protein 23 homolog isoform X1 [K03355]
FBXW11 (141132403): F-box/WD repeat-containing protein 11 isoform X1 [K03362]
SKP1 (141132422): S-phase kinase-associated protein 1 [K03094]
UBE2B (141132424): ubiquitin-conjugating enzyme E2 B [K10574; EC 2.3.2.23]
SKP2 (141132609): S-phase kinase-associated protein 2 [K03875]
FBXO4 (141132861): F-box only protein 4 [K10291]
UBE2D4 (141133072): ubiquitin-conjugating enzyme E2 D4 [K06689; EC 2.3.2.23]
RHOBTB2 (141133133): rho-related BTB domain-containing protein 2 isoform X1 [K07868]
KEAP1 (141133292): kelch-like ECH-associated protein 1 [K10456]
MAP3K1 (141133496): mitogen-activated protein kinase kinase kinase 1 isoform X1 [K04416; EC 2.7.11.25]
RNF7 (141139485): RING-box protein 2 [K10611]
TRIP12 (141139493): E3 ubiquitin-protein ligase TRIP12 [K10590; EC 2.3.2.26]
141139508: autoimmune regulator [K10603]
FBXW8 (141139546): F-box/WD repeat-containing protein 8 [K10264]
CUL3 (141139626): cullin-3 [K03869]
ANAPC7 (141139880): anaphase-promoting complex subunit 7 [K03354]
141139890: ubiquitin-conjugating enzyme E2 G1 [K10575; EC 2.3.2.23]
ANAPC5 (141139962): anaphase-promoting complex subunit 5 [K03352]
UBE2J1 (141140109): ubiquitin-conjugating enzyme E2 J1 [K10578; EC 2.3.2.23]
BIRC6 (141140490): dual E2 ubiquitin-conjugating enzyme/E3 ubiquitin-protein ligase BIRC6 isoform X1 [K10586; EC 2.3.2.23]
UBC (141140547): polyubiquitin-C [K08770]
ANAPC1 (141140651): anaphase-promoting complex subunit 1 [K03348]
FANCL (141140689): E3 ubiquitin-protein ligase FANCL isoform X1 [K10606; EC 2.3.2.27]
RPS27A (141140979): ubiquitin-ribosomal protein eS31 fusion protein [K02977]
PPIL2 (141141322): RING-type E3 ubiquitin-protein ligase PPIL2 [K10598; EC 5.2.1.8]
UBE2L3 (141141427): ubiquitin-conjugating enzyme E2 L3 [K04552; EC 2.3.2.23]
UBE3B (141144281): ubiquitin-protein ligase E3B [K10588; EC 2.3.2.26]
CUL2 (141144320): cullin-2 [K03870]
UBE3C (141144343): ubiquitin-protein ligase E3C [K10589; EC 2.3.2.26]
141144491: ubiquitin-conjugating enzyme E2 E [K20217; EC 2.3.2.23]
141144493: ubiquitin-conjugating enzyme E2 E [K20217; EC 2.3.2.23]
CUL1 (141144601): cullin-1 isoform X1 [K03347]
UBE2QL1 (141144805): ubiquitin-conjugating enzyme E2Q-like protein 1 [K10582; EC 2.3.2.23]
NHLRC1 (141144962): E3 ubiquitin-protein ligase NHLRC1 [K10602; EC 2.3.2.27]
UBE2W (141145270): ubiquitin-conjugating enzyme E2 W isoform X1 [K10688; EC 2.3.2.23, 2.3.2.25]
ELOC (141145271): elongin-C [K03872]
WWP1 (141145329): NEDD4-like E3 ubiquitin-protein ligase WWP1 isoform X1 [K05633; EC 2.3.2.26]
UBR5 (141145420): E3 ubiquitin-protein ligase UBR5 isoform X1 [K10593; EC 2.3.2.26]
UBE2G2 (141146832): ubiquitin-conjugating enzyme E2 G2 [K04555; EC 2.3.2.23]
UBE2F (141146868): NEDD8-conjugating enzyme UBE2F isoform X1 [K10687; EC 2.3.2.34]
UBE2E3 (141146939): ubiquitin-conjugating enzyme E2 E3 [K20217; EC 2.3.2.23]
SOCS1 (141147707): suppressor of cytokine signaling 1 [K04694]
MGRN1 (141148627): E3 ubiquitin-protein ligase MGRN1 [K10604; EC 2.3.2.27]
STUB1 (141148653): E3 ubiquitin-protein ligase CHIP isoform X1 [K09561; EC 2.3.2.27]
UBE2I (141148915): SUMO-conjugating enzyme UBC9 [K10577]

Related pathways:
Proteasome
